A KEGG organism pathway
Organism: Ictidomys tridecemlineatus (thirteen-lined ground squirrel) (Eukaryotes > Animals > Mammals > Rodents)
Genes are placed on KEGG's reference pathway by orthology. The organism may not use every step.

Interactions and regulation (reference wiring, genes placed by orthology):
* Tgfbr1/Tgfbr2 phosphorylates Smad2/Smad3.
* The complex of Sh3kbp1 + Sh3gl3 group (Sh3gl3, Sh3gl1, Sh3glb1, Sh3glb2) + Cbl/Cblb/Cblc binds Egfr group (Egfr, Pdgfra, Fgfr2, Fgfr3, Fgfr4, Igf1r).
* The complex of Epn3/Epn1/Epn2 + Eps15/Eps15l1/101969002 [EPS15] binds Egfr group.
* The complex of Clta group (Clta, Cltb, Cltcl1, Cltc) + Ap2a1 group (Ap2a1, Ap2a2, Ap2b1, Ap2m1) binds Ehd2.
* Cbl group (Cbl, Cblb, Cblc, Nedd4, Nedd4l, Mdm2, Traf6, Rnf41, Itch, Smurf1, Smurf2, Wwp1, 101971676 [MDM2]) ubiquitinates Egfr group.
* The complex of Ldlrap1 + Dab2 binds Ldlr.
* The complex of Grk1 group (Grk1, Grk7, Grk3, Grk2, Grk6, Grk5) + Arrb1/Arrb2 phosphorylates Cxcr1 group (Cxcr1, Cxcr2, Cxcr4, 101965069 [CCR5]).
* Rhoa/101959358 [RHOA]/101971159 [RHOA] binds Il2ra/Il2rb/Il2rg.
* Src phosphorylates Cav1/Cav2/Cav3.
* Ehd3 binds Rbsn.
* Rbsn binds Rab4a and Ehd1.
* Rab4a binds Rufy1/Rufy2.
* Ehd1 binds Rab11fip1/Rab11fip2/Rab11fip5.
* Rab11fip1/Rab11fip2/Rab11fip5 binds Rab11a/Rab11b.
* Vps45 binds Rbsn.
* Chmp5/101954602 [CHMP5] binds Vps4a/Vps4b.
* Vps4a/Vps4b binds Vta1.
* Chmp7 binds Chmp4b/Chmp4a/Chmp4c.
* Chmp4b/Chmp4a/Chmp4c binds Pdcd6ip.
* Chmp1a/Chmp1b binds the complex of Vps4a/Vps4b + Vta1 and Chmp2a/Chmp2b.
* Hgs binds Stam/Stam2.
* Mvb12b/Mvb12a binds Pdcd6ip.

Genes:
* Nedd4l (101954526): E3 ubiquitin-protein ligase NEDD4-like isoform X7 [K13305; EC 2.3.2.26]
* Iqsec3 (101954562): IQ motif and SEC7 domain-containing protein 3 isoform X1 [K12495]
* Rab5b (101954569): ras-related protein Rab-5B isoform X1 [K07888]
* 101954602: charged multivesicular body protein 5 [K12198]
* Hspa6 (101954808): heat shock 70 kDa protein 6 [K03283]
* Chmp4b (101954831): charged multivesicular body protein 4b [K12194]
* Rabep1 (101954854): rab GTPase-binding effector protein 1 [K12480]
* Sh3kbp1 (101954941): LOW QUALITY PROTEIN: SH3 domain-containing kinase-binding protein 1 [K12470]
* 101954959: saoe class I histocompatibility antigen, A alpha chain-like isoform X3 [K06751]
* Rab11fip4 (101955298): rab11 family-interacting protein 4 isoform X1 [K12485]
* Asap1 (101955328): arf-GAP with SH3 domain, ANK repeat and PH domain-containing protein 1 isoform X1 [K12488]
* Actr2 (101955365): actin-related protein 2 isoform X2 [K17260]
* 101955831: heat shock 70kDa protein 1/6/8 [K03283]
* Agap3 (101955880): arf-GAP with GTPase, ANK repeat and PH domain-containing protein 3 isoform X1 [K12491]
* Cxcr2 (101956095): C-X-C chemokine receptor type 2 [K05050]
* Chmp6 (101956102): charged multivesicular body protein 6 [K12195]
* Cxcr4 (101956113): C-X-C chemokine receptor type 4 [K04189]
* 101956126: heat shock 70kDa protein 1/6/8 [K03283]
* Arrb1 (101956155): beta-arrestin-1 isoform X3 [K04439]
* Rab10 (101956355): ras-related protein Rab-10 [K07903]
* 101956412: heat shock 70kDa protein 1/6/8 [K03283]
* Snx6 (101956645): sorting nexin-6 [K17920]
* Traf6 (101956666): TNF receptor-associated factor 6 [K03175; EC 2.3.2.27]
* Snx3 (101956673): sorting nexin-3 [K17918]
* Cxcr1 (101956770): C-X-C chemokine receptor type 1 [K04175]
* Cltcl1 (101956784): clathrin heavy chain 2 isoform X1 [K04646]
* Ehd3 (101956842): EH domain-containing protein 3 [K12476]
* 101956844: HLA class I histocompatibility antigen, B alpha chain-like [K06751]
* Pdgfra (101956917): platelet-derived growth factor receptor alpha [K04363; EC 2.7.10.1]
* Ldlr (101956982): low-density lipoprotein receptor isoform X1 [K12473]
* Arpc2 (101957062): actin-related protein 2/3 complex subunit 2 [K05758]
* Rab35 (101957085): ras-related protein Rab-35 [K07876]
* 101957182: ADP-ribosylation factor 4 [K07939]
* Rufy1 (101957199): RUN and FYVE domain-containing protein 1 isoform X1 [K12482]
* Mdm2 (101957629): E3 ubiquitin-protein ligase Mdm2 isoform X1 [K06643; EC 2.3.2.27]
* Fgfr2 (101957687): fibroblast growth factor receptor 2 [K05093; EC 2.7.10.1]
* Arpc1a (101957784): actin-related protein 2/3 complex subunit 1A [K05757]
* Actr3 (101957941): actin-related protein 3 [K18584]
* Tgfbr2 (101957948): TGF-beta receptor type-2 isoform X1 [K04388; EC 2.7.11.30]
* Washc2a (101958063): WASH complex subunit 2A isoform X1 [K18462]
* 101958159: H-2 class I histocompatibility antigen, Q10 alpha chain-like [K06751]
* Dab2 (101958291): disabled homolog 2 isoform X1 [K12475]
* Arpc1b (101958360): actin-related protein 2/3 complex subunit 1B isoform X1 [K05757]
* Washc5 (101958519): WASH complex subunit 5 isoform X1 [K18464]
* Cltc (101958649): clathrin heavy chain 1 isoform X4 [K04646]
* Rnf41 (101958802): E3 ubiquitin-protein ligase NRDP1 [K11981; EC 2.3.2.27]
* 101958851: patr class I histocompatibility antigen, B-2 alpha chain-like [K06751]
* Vps35 (101958902): vacuolar protein sorting-associated protein 35 isoform X1 [K18468]
* Wipf1 (101959045): WAS/WASL-interacting protein family member 1 [K19475]
* Clta (101959049): clathrin light chain A isoform X1 [K04644]
* Cltb (101959078): clathrin light chain B isoform X2 [K04645]
* Cdc42 (101959100): cell division control protein 42 homolog isoform X2 [K04393]
* Vps37a (101959159): vacuolar protein sorting-associated protein 37A isoform X1 [K12185]
* 101959358: Ras homolog gene family, member A [K04513]
* Epn3 (101959410): epsin-3 isoform X2 [K12471]
* Vps26a (101959425): vacuolar protein sorting-associated protein 26A isoform X1 [K18466]
* 101959493: HLA class I histocompatibility antigen, alpha chain G-like isoform X2 [K06751]
* Pip5k1a (101959539): phosphatidylinositol 4-phosphate 5-kinase type-1 alpha isoform X1 [K00889; EC 2.7.1.68]
* Grk1 (101959567): rhodopsin kinase GRK1 [K00909; EC 2.7.11.14]
* Rab7a (101959586): ras-related protein Rab-7a [K07897; EC 3.6.5.2]
* Arf1 (101959591): ADP-ribosylation factor 1 [K07937]
* Arap3 (101959706): arf-GAP with Rho-GAP domain, ANK repeat and PH domain-containing protein 3 isoform X1 [K12490]
* Vta1 (101959741): vacuolar protein sorting-associated protein VTA1 homolog [K12199]
* Pard6a (101959870): partitioning defective 6 homolog alpha isoform X1 [K06093]
* Snx2 (101959926): sorting nexin-2 isoform X2 [K17917]
* Hras (101959985): GTPase HRas isoform X2 [K02833]
* Actr3b (101960007): actin-related protein 3B [K18584]
* Chmp7 (101960200): charged multivesicular body protein 7 [K15053]
* Mvb12b (101960264): multivesicular body subunit 12B [K12186]
* Hgs (101960307): hepatocyte growth factor-regulated tyrosine kinase substrate isoform X1 [K12182]
* Snx1 (101960328): sorting nexin-1 isoform X1 [K17917]
* 101960640: H-2 class I histocompatibility antigen, Q7 alpha chain-like [K06751]
* Chmp2a (101960651): charged multivesicular body protein 2a [K12191]
* Igf1r (101960744): insulin-like growth factor 1 receptor isoform X1 [K05087; EC 2.7.10.1]
* 101960945: H-2 class I histocompatibility antigen, Q10 alpha chain-like [K06751]
* 101960968: ADP-ribosylation factor 1/2 [K07937]
* Ttll3 (101960992): actin related protein 2/3 complex, subunit 4 [K05755]
* 101961020: popy Class I histocompatibility antigen, A-1 alpha chain-like [K06751]
* Cblc (101961093): E3 ubiquitin-protein ligase CBL-C [K22518; EC 2.3.2.27]
* Chmp5 (101961345): charged multivesicular body protein 5 isoform X1 [K12198]
* Sh3glb1 (101961394): endophilin-B1 isoform X4 [K11248]
* Egfr (101961479): epidermal growth factor receptor isoform X1 [K04361; EC 2.7.10.1]
* Pip5kl1 (101961499): phosphatidylinositol 4-phosphate 5-kinase-like protein 1 [K13712; EC 2.7.1.68]
* 101961596: patr class I histocompatibility antigen, A-108 alpha chain-like [K06751]
* Il2rg (101961679): LOW QUALITY PROTEIN: cytokine receptor common subunit gamma [K05070]
* Dnm1 (101961694): dynamin-1 [K01528; EC 3.6.5.5]
* Pard6b (101961819): partitioning defective 6 homolog beta [K06093]
* Rufy2 (101961908): RUN and FYVE domain-containing protein 2 isoform X1 [K12482]
* Src (101962014): proto-oncogene tyrosine-protein kinase Src isoform X3 [K05704; EC 2.7.10.2]
* Stambp (101962200): STAM-binding protein [K11866; EC 3.4.19.12]
* Git2 (101962361): ARF GTPase-activating protein GIT2 isoform X3 [K12487]
* Eea1 (101962387): early endosome antigen 1 [K12478]
* Ap2m1 (101962688): AP-2 complex subunit mu isoform X2 [K11826]
* Iqsec1 (101962741): IQ motif and SEC7 domain-containing protein 1 isoform X2 [K12495]
* Snx12 (101962815): sorting nexin-12 [K17918]
* Stam (101962857): signal transducing adapter molecule 1 isoform X1 [K04705]
* Arfgap3 (101963086): ADP-ribosylation factor GTPase-activating protein 3 [K12493]
* Sh3gl3 (101963101): endophilin-A3 isoform X1 [K11247]
* Chmp1a (101963172): charged multivesicular body protein 1a isoform X2 [K12197]
* Chmp4a (101963284): charged multivesicular body protein 4a [K12194]
* Prkci (101963438): protein kinase C iota type isoform X1 [K06069; EC 2.7.11.13]
* Capza1 (101963471): F-actin-capping protein subunit alpha-1 [K10364]
* Ap2b1 (101963497): AP-2 complex subunit beta isoform X1 [K11825]
* Washc4 (101963686): WASH complex subunit 4 isoform X1 [K18465]
* Chmp1b (101963742): charged multivesicular body protein 1b [K12197]
* Fgfr4 (101963929): fibroblast growth factor receptor 4 isoform X1 [K05095; EC 2.7.10.1]
* Zfyve27 (101964214): protrudin isoform X2 [K19368]
* Arf4 (101964339): ADP-ribosylation factor 4 [K07939]
* Vps29 (101964475): vacuolar protein sorting-associated protein 29 isoform X2 [K18467]
* Arfgap1 (101964553): ADP-ribosylation factor GTPase-activating protein 1 isoform X7 [K12492]
* Pdcd6ip (101964793): programmed cell death 6-interacting protein [K12200]
* Spg21 (101964993): maspardin isoform X2 [K19367]
* 101965069: C-C chemokine receptor type 5 [K04180]
* Pml (101965085): protein PML isoform X1 [K10054; EC 2.3.2.-]
* Acap3 (101965102): arf-GAP with coiled-coil, ANK repeat and PH domain-containing protein 3 [K12489]
* Ap2a1 (101965285): AP-2 complex subunit alpha-1 isoform X1 [K11824]
* Rab5c (101965324): ras-related protein Rab-5C [K07889]
* Nedd4 (101965379): E3 ubiquitin-protein ligase NEDD4 isoform X1 [K10591; EC 2.3.2.26]
* Asap3 (101965386): arf-GAP with SH3 domain, ANK repeat and PH domain-containing protein 3 isoform X4 [K12488]
* Psd4 (101965404): PH and SEC7 domain-containing protein 4 [K12494]
* Smurf1 (101965503): E3 ubiquitin-protein ligase SMURF1 isoform X2 [K04678; EC 2.3.2.26]
* Igf2r (101965513): cation-independent mannose-6-phosphate receptor [K06564]
* Arpc5 (101965603): actin-related protein 2/3 complex subunit 5 [K05754]
* 101965888: patr class I histocompatibility antigen, A-2 alpha chain-like isoform X4 [K06751]
* Arfgef2 (101965928): brefeldin A-inhibited guanine nucleotide-exchange protein 2 isoform X1 [K18442]
* Cav3 (101965951): caveolin-3 [K12959]
* Kif5b (101966142): kinesin-1 heavy chain [K10396; EC 5.6.1.3]
* 101966144: cell division control protein 42 [K04393]
* 101966190: class I histocompatibility antigen, Gogo-B*0101 alpha chain-like [K06751]
* Vps36 (101966335): vacuolar protein-sorting-associated protein 36 [K12190]
* Rhoa (101966426): transforming protein RhoA [K04513]
* 101966484: HLA class I histocompatibility antigen, B alpha chain-like isoform X4 [K06751]
* Folr1 (101966601): folate receptor alpha [K13649]
* Cblb (101966661): E3 ubiquitin-protein ligase CBL-B isoform X1 [K22517; EC 2.3.2.27]
* 101966732: sorting nexin-5/6/32 [K17920]
* Mvb12a (101967020): multivesicular body subunit 12A isoform X2 [K12186]
* Folr2 (101967276): folate receptor beta [K13649]
* 101967338: class I histocompatibility antigen, Gogo-OKO alpha chain-like [K06751]
* Dnm3 (101967436): dynamin-3 isoform X3 [K01528; EC 3.6.5.5]
* Arf5 (101967533): ADP-ribosylation factor 5 [K07940]
* Grk6 (101967687): G protein-coupled receptor kinase 6 isoform X1 [K08291; EC 2.7.11.16]
* Smap2 (101967711): stromal membrane-associated protein 2 isoform X1 [K12486]
* 101967717: saoe class I histocompatibility antigen, A alpha chain-like [K06751]
* Epn1 (101967835): epsin-1 isoform X1 [K12471]
* 101967997: patr class I histocompatibility antigen, A-126 alpha chain-like isoform X4 [K06751]
* Smad2 (101968120): mothers against decapentaplegic homolog 2 isoform X1 [K04500]
* Asap2 (101968243): arf-GAP with SH3 domain, ANK repeat and PH domain-containing protein 2 isoform X1 [K12488]
* Dnm2 (101968268): dynamin-2 isoform X6 [K23484; EC 3.6.5.5]
* Vps37d (101968340): vacuolar protein sorting-associated protein 37D isoform X2 [K12185]
* Stam2 (101968668): signal transducing adapter molecule 2 isoform X2 [K04705]
* Pld2 (101968854): phospholipase D2 isoform X1 [K01115; EC 3.1.4.4]
* Cyth4 (101968891): cytohesin-4 [K18441]
* Pard3 (101968931): partitioning defective 3 homolog isoform X2 [K04237]
* Iqsec2 (101968975): IQ motif and SEC7 domain-containing protein 2 isoform X6 [K12495]
* 101969002: epidermal growth factor receptor substrate 15 [K12472]
* Epn2 (101969089): epsin-2 isoform X1 [K12471]
* Pip5k1c (101969131): phosphatidylinositol 4-phosphate 5-kinase type-1 gamma isoform X4 [K00889; EC 2.7.1.68]
* Snx5 (101969363): sorting nexin-5 [K17920]
* Arap1 (101969378): arf-GAP with Rho-GAP domain, ANK repeat and PH domain-containing protein 1 isoform X1 [K18439]
* Cbl (101969592): E3 ubiquitin-protein ligase CBL isoform X1 [K04707; EC 2.3.2.27]
* Vps45 (101969601): vacuolar protein sorting-associated protein 45 [K12479]
* Rab5a (101969627): ras-related protein Rab-5A [K07887]
* Arf3 (101969763): ADP-ribosylation factor 3 [K07938]
* Smurf2 (101969882): E3 ubiquitin-protein ligase SMURF2 isoform X1 [K04678; EC 2.3.2.26]
* Rab11a (101970112): ras-related protein Rab-11A isoform X3 [K07904]
* Tfrc (101970131): transferrin receptor protein 1 [K06503]
* Acap2 (101970138): arf-GAP with coiled-coil, ANK repeat and PH domain-containing protein 2 [K12489]
* Zfyve9 (101970165): zinc finger FYVE domain-containing protein 9 isoform X1 [K04679]
* Rab22a (101970168): ras-related protein Rab-22A [K07891]
* Bin1 (101970398): myc box-dependent-interacting protein 1 isoform X2 [K12562]
* Washc3 (101970441): WASH complex subunit 3 isoform X1 [K18463]
* Vps4a (101970507): vacuolar protein sorting-associated protein 4A isoform X1 [K12196]
* Ap2a2 (101970617): AP-2 complex subunit alpha-2 [K11824]
* Tgfbr1 (101970645): TGF-beta receptor type-1 isoform X2 [K04674; EC 2.7.11.30]
* Snf8 (101970723): vacuolar-sorting protein SNF8 [K12188]
* Grk3 (101970775): beta-adrenergic receptor kinase 2 [K00910; EC 2.7.11.15]
* Dnajc6 (101970864): putative tyrosine-protein phosphatase auxilin [K09526]
* Psd2 (101971028): PH and SEC7 domain-containing protein 2 isoform X2 [K12494]
* Wasl (101971056): neural Wiskott-Aldrich syndrome protein isoform X1 [K23612]
* 101971159: Ras homolog gene family, member A [K04513]
* Vps25 (101971299): vacuolar protein-sorting-associated protein 25 isoform X2 [K12189]
* Agap1 (101971319): arf-GAP with GTPase, ANK repeat and PH domain-containing protein 1 isoform X8 [K12491]
* Chmp2b (101971350): charged multivesicular body protein 2b [K12192]
* Cyth2 (101971440): cytohesin-2 isoform X2 [K18441]
* Prkcz (101971563): protein kinase C zeta type isoform X3 [K18952; EC 2.7.11.13]
* 101971676: E3 ubiquitin-protein ligase Mdm2 [K06643; EC 2.3.2.27]
* Ehd2 (101971852): EH domain-containing protein 2 [K12469]
* Ehd4 (101971856): EH domain-containing protein 4 [K12477]
* Arrb2 (101971945): beta-arrestin-2 [K04439]
* Spart (101971950): spartin isoform X1 [K19366]
* Pld1 (101972224): phospholipase D1 [K01115; EC 3.1.4.4]
* Git1 (101972681): ARF GTPase-activating protein GIT1 isoform X1 [K05737]
* Capza3 (101972683): F-actin-capping protein subunit alpha-3 [K10364]
* Fgfr3 (101972732): fibroblast growth factor receptor 3 isoform X8 [K05094; EC 2.7.10.1]
* 101972759: popy Class I histocompatibility antigen, A-1 alpha chain-like [K06751]
* Arfgef1 (101972848): brefeldin A-inhibited guanine nucleotide-exchange protein 1 isoform X2 [K18442]
* Arpc3 (101972990): actin-related protein 2/3 complex subunit 3 [K05756]
* Rab4a (101973027): ras-related protein Rab-4A isoform X5 [K07879]
* Smad3 (101973097): mothers against decapentaplegic homolog 3 isoform X1 [K23605]
* Sh3gl1 (101973263): endophilin-A2 isoform X1 [K11247]
* Rab31 (101973275): ras-related protein Rab-31 [K07891]
* Kif5a (101973280): kinesin heavy chain isoform X6 [K10396; EC 5.6.1.3]
* Arpc5l (101973320): actin-related protein 2/3 complex subunit 5-like protein isoform X1 [K05754]
* Acap1 (101973365): arf-GAP with coiled-coil, ANK repeat and PH domain-containing protein 1 [K12489]
* Grk2 (101973456): beta-adrenergic receptor kinase 1 isoform X1 [K00910; EC 2.7.11.15]
* Capza2 (101973548): F-actin-capping protein subunit alpha-2 [K10364]
* Wipf2 (101973706): WAS/WASL-interacting protein family member 2 [K19475]
* Vps4b (101973712): vacuolar protein sorting-associated protein 4B [K12196]
* Kif5c (101973754): kinesin heavy chain [K10396; EC 5.6.1.3]
* Eps15 (101973817): epidermal growth factor receptor substrate 15 isoform X2 [K12472]
* Eps15l1 (101973936): epidermal growth factor receptor substrate 15-like 1 isoform X5 [K12472]
* Rab11fip1 (101973960): rab11 family-interacting protein 1 isoform X1 [K12484]
* Pip5k1b (101973994): phosphatidylinositol 4-phosphate 5-kinase type-1 beta [K00889; EC 2.7.1.68]
* Rbsn (101974022): rabenosyn-5 isoform X1 [K12481]
* Cav1 (101974112): caveolin-1 isoform X1 [K06278]
* Psd (101974117): PH and SEC7 domain-containing protein 1 isoform X1 [K12494]
* Wipf3 (101974253): WAS/WASL-interacting protein family member 3 [K19475]
* 101974336: H-2 class I histocompatibility antigen, alpha chain-like [K06751]
* Amph (101974343): amphiphysin isoform X1 [K12562]
* Rab11fip2 (101974350): rab11 family-interacting protein 2 isoform X1 [K12484]
* Vps28 (101974415): vacuolar protein sorting-associated protein 28 homolog [K12184]
* Ldlrap1 (101974426): low density lipoprotein receptor adapter protein 1 [K12474]
* Chmp4c (101974508): charged multivesicular body protein 4c [K24782]
* Arf6 (101974572): ADP-ribosylation factor 6 [K07941]
* Capzb (101974605): F-actin-capping protein subunit beta isoform X2 [K10365]
* Il2rb (101974742): interleukin-2 receptor subunit beta [K05069]
* Cav2 (101974777): caveolin-2 [K12958]
* 101974834: ESCRT-II complex subunit VPS36 [K12190]
* Vps26b (101974884): vacuolar protein sorting-associated protein 26B [K18466]
* Sh3glb2 (101974908): endophilin-B2 [K21269]
* Grk7 (101975039): rhodopsin kinase GRK7 [K00909; EC 2.7.11.14]
* Gbf1 (101975057): Golgi-specific brefeldin A-resistance guanine nucleotide exchange factor 1 isoform X7 [K18443]
* Rab8a (101975800): ras-related protein Rab-8A [K07901]
* Vps37c (101976183): vacuolar protein sorting-associated protein 37C [K12185]
* Grk5 (101976232): G protein-coupled receptor kinase 5 [K08291; EC 2.7.11.16]
* Rab11b (101976361): ras-related protein Rab-11B [K07905]
* Zfyve16 (101976737): zinc finger FYVE domain-containing protein 16 isoform X1 [K04679]
* Arap2 (101976791): arf-GAP with Rho-GAP domain, ANK repeat and PH domain-containing protein 2 isoform X1 [K18440]
* Rab11fip3 (101976817): rab11 family-interacting protein 3 isoform X1 [K12485]
* 101976867: patr class I histocompatibility antigen, CH28 alpha chain-like [K06751]
* Hspa8 (101977008): heat shock cognate 71 kDa protein [K03283]
* Ist1 (101977053): vacuolar protein sorting-associated protein IST1 [K19476]
* Il2ra (101977249): interleukin-2 receptor subunit alpha [K05068]
* Rab11fip5 (101977260): rab11 family-interacting protein 5 isoform X1 [K12484]
* Vps37b (101977294): vacuolar protein sorting-associated protein 37B [K12185]
* Agap2 (101977484): arf-GAP with GTPase, ANK repeat and PH domain-containing protein 2 [K17848]
* Cyth3 (101977512): cytohesin-3 [K18441]
* Wwp1 (101977750): NEDD4-like E3 ubiquitin-protein ligase WWP1 isoform X3 [K05633; EC 2.3.2.26]
* Itch (101977844): E3 ubiquitin-protein ligase Itchy homolog [K05632; EC 2.3.2.26]
* 101977967: LOW QUALITY PROTEIN: saoe class I histocompatibility antigen, A alpha chain-like [K06751]
* Arfgap2 (101978030): ADP-ribosylation factor GTPase-activating protein 2 [K12493]
* Usp8 (101978052): ubiquitin carboxyl-terminal hydrolase 8 [K11839; EC 3.4.19.12]
* Ehd1 (101978316): EH domain-containing protein 1 [K12483]
* Cyth1 (101978518): cytohesin-1 isoform X2 [K18441]
* Pard6g (101978523): partitioning defective 6 homolog gamma isoform X2 [K06093]
* Chmp3 (101978635): charged multivesicular body protein 3 [K12193]
* Washc1 (101978708): WASH complex subunit 1 [K18461]
* Smap1 (101978710): stromal membrane-associated protein 1 isoform X1 [K12486]
* 120889226: zinc-alpha-2-glycoprotein-like [K06751]

Compounds on the reference map, across all species:
GDP; GTP; 1-Phosphatidyl-1D-myo-inositol 3-phosphate; 1-Phosphatidyl-D-myo-inositol 4,5-bisphosphate; Phosphatidylinositol-3,4,5-trisphosphate; 1-Phosphatidyl-1D-myo-inositol 3,5-bisphosphate

The pathway described above: Endocytosis - Ictidomys tridecemlineatus (thirteen-lined ground squirrel)
KEGG pathway iti04144
Class: Cellular Processes > Transport and catabolism

Endocytosis is a mechanism for cells to remove ligands, nutrients, and plasma membrane (PM) proteins, and lipids from the cell surface, bringing them into the cell interior. Transmembrane proteins entering through clathrin-dependent endocytosis (CDE) have sequences in their cytoplasmic domains that bind to the APs (adaptor-related protein complexes) and enable their rapid removal from the PM. In addition to APs and clathrin, there are numerous accessory proteins including dynamin. Depending on the various proteins that enter the endosome membrane, these cargoes are sorted to distinct destinations. Some cargoes, such as nutrient receptors, are recycled back to the PM. Ubiquitylated membrane proteins, such as activated growth-factor receptors, are sorted into intraluminal vesicles and eventually end up in the lysosome lumen via multivesicular endosomes (MVEs). There are distinct mechanisms of clathrin-independent endocytosis (CIE) depending upon the cargo and the cell type.

Related pathways:
* Cytokine-cytokine receptor interaction; Phosphatidylinositol signaling system; SNARE interactions in vesicular transport; Lysosome; TGF-beta signaling pathway
